Glycolysis in Pseudomonas frederiksbergensis

Class: Carbohydrate degradation. Proteins placed by automatic annotation (unreviewed entries).

Sub-pathway: D-glyceraldehyde 3-phosphate and glycerone phosphate from D-glucose
Step 2 of 4: glucose-6-phosphate isomerase (EC 5.3.1.9). Genes: pgi (BLL42_17625, A0A1J0EMV5), pgi (BK666_26155, A0A423JSH0)
  alpha-D-glucose 6-phosphate = beta-D-fructose 6-phosphate [RHEA:11816]
Step 4 of 4: fructose-bisphosphate aldolase (EC 4.1.2.13). Genes: BLL42_16205 (A0A1J0EN01), BK666_26650 (A0A423JRI8)
  beta-D-fructose 1,6-bisphosphate = D-glyceraldehyde 3-phosphate + dihydroxyacetone phosphate [RHEA:14729]

Sub-pathway: D-glyceraldehyde 3-phosphate from glycerone phosphate
Step 1 of 1: triose-phosphate isomerase (EC 5.3.1.1). Genes: tpiA (BLL42_09500, A0A1J0EJ69), tpiA (BK666_31395, A0A423JJ34)
  D-glyceraldehyde 3-phosphate = dihydroxyacetone phosphate [RHEA:18585]

Sub-pathway: pyruvate from D-glyceraldehyde 3-phosphate
Step 2 of 5: phosphoglycerate kinase (EC 2.7.2.3). Genes: pgk (BLL42_16190, A0A1J0EM60), pgk (BK666_26635, A0A423JRN9)
  (2R)-3-phosphoglycerate + ATP = (2R)-3-phospho-glyceroyl phosphate + ADP [RHEA:14801]
Step 3 of 5: phosphoglycerate mutase (2,3-diphosphoglycerate-dependent) (EC 5.4.2.11); phosphoglycerate mutase (2,3-diphosphoglycerate-independent) (EC 5.4.2.12). Genes: gpmI (BLL42_12190, A0A1J0EK87), gpmI (BK666_16685, A0A423K2B3)
  (2R)-2-phosphoglycerate = (2R)-3-phosphoglycerate [RHEA:15901]
Step 4 of 5: phosphopyruvate hydratase (EC 4.2.1.11). Genes: eno (BLL42_08080, A0A1J0EIF4), eno (BK666_02390, A0A423KM38)
  (2R)-2-phosphoglycerate = phosphoenolpyruvate + H2O [RHEA:10164]
Step 5 of 5: pyruvate kinase (EC 2.7.1.40). Genes: BLL42_05950 (A0A1J0EGP0), BLL42_19705 (A0A1J0EPI2), BK666_14720 (A0A423K2Z1), BK666_04810 (A0A423KF06)
  pyruvate + ATP = phosphoenolpyruvate + ADP + H(+) [RHEA:18157]
